Organism: Lactuca sativa
Source: MapMan bin assignment (PLAZA 5.0)

Peroxisomal acetyl-CoA synthetase (1):
Lsat_1_v5_gn_1_43980

MapMan bin: Lipid metabolism > lipid degradation > fatty acid degradation > glyoxylate cycle > acetate-malate shunt
Identifier: 5.7.3.6.6
Parent bin: Lipid metabolism > lipid degradation > fatty acid degradation > glyoxylate cycle
Child terms with annotated genes: Lipid metabolism > lipid degradation > fatty acid degradation > glyoxylate cycle > acetate-malate shunt > peroxisomal acetyl-CoA synthetase (ACN/BZU) (1)
